CTP biosynthesis via de novo pathway in Bifidobacterium actinocoloniiforme DSM 22766

Class: Pyrimidine metabolism. Proteins placed by automatic annotation (unreviewed entries).

Sub-pathway: UDP from UMP (UMPK route)
Step 1 of 1: UMP kinase (EC 2.7.4.22). Genes: pyrH (BACT_0675, A0A086Z0C4)
  UMP + ATP = UDP + ADP [RHEA:24400]

Sub-pathway: CTP from UDP
Step 2 of 2: CTP synthase (glutamine hydrolyzing) (EC 6.3.4.2). Genes: pyrG (BACT_0634, A0A086Z083)
  UTP + L-glutamine + ATP + H2O = CTP + L-glutamate + ADP + phosphate + 2 H(+) [RHEA:26426]
  UTP + NH4(+) + ATP = CTP + ADP + phosphate + 2 H(+) [RHEA:16597]
  L-glutamine + H2O = L-glutamate + NH4(+) [RHEA:15889]
